Organism: Saitoella complicata NRRL Y-17804. Proteins placed by automatic annotation (unreviewed entries).

Member: succinate-semialdehyde dehydrogenase (NAD(+)) (EC 1.2.1.24); succinate-semialdehyde dehydrogenase [NAD(P)(+)] (EC 1.2.1.16); succinate-semialdehyde dehydrogenase (NADP(+)) (EC 1.2.1.79). Genes: G7K_5406-t1 (A0A0E9NNM2)
  succinate semialdehyde + NAD(+) + H2O = succinate + NADH + 2 H(+) [RHEA:13217]
  succinate semialdehyde + NADP(+) + H2O = succinate + NADPH + 2 H(+) [RHEA:13213]

Pathway: 4-aminobutanoate degradation (amino-acid degradation) in Saitoella complicata NRRL Y-17804.
